Fatty acid beta-oxidation in Corynebacterium lowii

Class: Lipid metabolism. Proteins placed by automatic annotation (unreviewed entries).

Member: enoyl-CoA hydratase (EC 4.2.1.17); 3-hydroxyacyl-CoA dehydrogenase (EC 1.1.1.35). Genes: fadN (Clow_01999, A0A0Q0YEF5)
  a (3S)-3-hydroxyacyl-CoA = a (2E)-enoyl-CoA + H2O [RHEA:16105]
  a (3S)-3-hydroxyacyl-CoA + NAD(+) = a 3-oxoacyl-CoA + NADH + H(+) [RHEA:22432]
  a 4-saturated-(3S)-3-hydroxyacyl-CoA = a (3E)-enoyl-CoA + H2O [RHEA:20724]
